Lipoic acid metabolism - Sphingomonas panacisoli
KEGG pathway spai00785
Organism: Sphingomonas panacisoli (Prokaryotes > Bacteria > Alphaproteobacteria > Sphingomonas)
The steps and any description are KEGG's general ones. This genome's genes are matched to them by orthology.
Only part of this genome's gene assignments is listed here.
Class: Metabolism > Metabolism of cofactors and vitamins

Pyruvate oxidation, pyruvate => acetyl-CoA (module M00307, complete in this genome)
1. Pyruvate + Thiamin diphosphate => 2-(alpha-Hydroxyethyl)thiamine diphosphate. Pyruvate + Thiamin diphosphate <=> 2-(alpha-Hydroxyethyl)thiamine diphosphate + CO2 (R00014, EC 1.2.4.1). Catalysed by pyruvate dehydrogenase E1 component subunit alpha: pdhA (FPZ24_07905); pyruvate dehydrogenase E1 component subunit beta: FPZ24_07910.
2. 2-(alpha-Hydroxyethyl)thiamine diphosphate + Enzyme N6-(lipoyl)lysine <=> [Dihydrolipoyllysine-residue acetyltransferase] S-acetyldihydrolipoyllysine + Thiamin diphosphate (R03270, EC 1.2.4.1). Catalysed by pyruvate dehydrogenase E1 component subunit alpha: pdhA; pyruvate dehydrogenase E1 component subunit beta: FPZ24_07910.
3. [Dihydrolipoyllysine-residue acetyltransferase] S-acetyldihydrolipoyllysine => Acetyl-CoA + Enzyme N6-(dihydrolipoyl)lysine. Acetyl-CoA + Enzyme N6-(dihydrolipoyl)lysine <=> CoA + [Dihydrolipoyllysine-residue acetyltransferase] S-acetyldihydrolipoyllysine (R02569, EC 2.3.1.12). Catalysed by pyruvate dehydrogenase E2 component (dihydrolipoyllysine-residue acetyltransferase): FPZ24_05635.
* Alternative to steps 1-3: Pyruvate => Acetyl-CoA. Pyruvate + CoA + NAD+ <=> Acetyl-CoA + CO2 + NADH + H+ (R00209, EC 1.2.1.104). Catalysed by pyruvate dehydrogenase E1 component subunit alpha: pdhA; pyruvate dehydrogenase E1 component subunit beta: FPZ24_07910; dihydrolipoyl dehydrogenase: lpdA (FPZ24_05655), lpdA (FPZ24_14220); pyruvate dehydrogenase E2 component (dihydrolipoyllysine-residue acetyltransferase): FPZ24_05635.
4. Enzyme N6-(dihydrolipoyl)lysine <=> Enzyme N6-(lipoyl)lysine. Enzyme N6-(dihydrolipoyl)lysine + NAD+ <=> Enzyme N6-(lipoyl)lysine + NADH + H+ (R07618, EC 1.8.1.4). Catalysed by dihydrolipoyl dehydrogenase: lpdA.

Lipoic acid biosynthesis, plants and bacteria, octanoyl-ACP => dihydrolipoyl-E2/H (module M00881, complete in this genome)
1. Octanoyl-[acp] => [Lipoyl-carrier protein E2]-N6-octanoyl-L-lysine. Octanoyl-[acp] + Lipoyl-carrier protein E2 <=> [Lipoyl-carrier protein E2]-N6-octanoyl-L-lysine + Acyl-carrier protein (R12427, EC 2.3.1.181). Catalysed by lipoyl(octanoyl) transferase: lipB (FPZ24_02475).
2. [Lipoyl-carrier protein E2]-N6-octanoyl-L-lysine => Enzyme N6-(dihydrolipoyl)lysine. [Lipoyl-carrier protein E2]-N6-octanoyl-L-lysine + [Fe-S] cluster scaffold protein carrying a [4Fe-4S]2+ cluster + 2 S-Adenosyl-L-methionine + 2 Reduced [2Fe-2S] ferredoxin + 8 H+ <=> Enzyme N6-(dihydrolipoyl)lysine + [Fe-S] cluster scaffold protein + 2 Hydrogen sulfide + 4 Fe2+ + 2 L-Methionine + 2 5'-Deoxyadenosine + 2 Oxidized [2Fe-2S] ferredoxin (R12423, EC 2.8.1.8). Catalysed by lipoyl synthase: lipA (FPZ24_08625).
3. From the substrate of step 1: Octanoyl-[acp] => [Glycine cleavage system H]-N6-octanoyl-L-lysine. Octanoyl-[acp] + Glycine cleavage system H <=> [Glycine cleavage system H]-N6-octanoyl-L-lysine + Acyl-carrier protein (R12428, EC 2.3.1.181). Catalysed by lipoyl(octanoyl) transferase: lipB.
4. [Glycine cleavage system H]-N6-octanoyl-L-lysine => Dihydrolipoylprotein. [Glycine cleavage system H]-N6-octanoyl-L-lysine + [Fe-S] cluster scaffold protein carrying a [4Fe-4S]2+ cluster + 2 S-Adenosyl-L-methionine + 2 Reduced [2Fe-2S] ferredoxin + 8 H+ <=> Dihydrolipoylprotein + [Fe-S] cluster scaffold protein + 2 Hydrogen sulfide + 4 Fe2+ + 2 L-Methionine + 2 5'-Deoxyadenosine + 2 Oxidized [2Fe-2S] ferredoxin (R12424, EC 2.8.1.8). Catalysed by lipoyl synthase: lipA.

Glycine cleavage system (module M00621, complete in this genome)
1. Glycine + Lipoylprotein <=> [Protein]-S8-aminomethyldihydrolipoyllysine + CO2 (R03425, EC 1.4.4.2). Catalysed by glycine cleavage system P protein (glycine dehydrogenase) subunit 1: FPZ24_02735; glycine cleavage system P protein (glycine dehydrogenase) subunit 2: FPZ24_02740.
2. [Protein]-S8-aminomethyldihydrolipoyllysine + Tetrahydrofolate <=> Dihydrolipoylprotein + 5,10-Methylenetetrahydrofolate + Ammonia (R04125, EC 2.1.2.10). Catalysed by glycine cleavage system T protein (aminomethyltransferase): gcvT (FPZ24_02725).
3. Dihydrolipoylprotein <=> Lipoylprotein. Dihydrolipoylprotein + NAD+ <=> Lipoylprotein + NADH + H+ (R03815, EC 1.8.1.4). Catalysed by dihydrolipoyl dehydrogenase: lpdA.
4. From the substrate of step 2: Glycine + Tetrahydrofolate => Ammonia + 5,10-Methylenetetrahydrofolate. Glycine + Tetrahydrofolate + NAD+ <=> 5,10-Methylenetetrahydrofolate + Ammonia + CO2 + NADH + H+ (R01221, EC 1.4.1.27). Catalysed by glycine cleavage system P protein (glycine dehydrogenase) subunit 1: FPZ24_02735; glycine cleavage system P protein (glycine dehydrogenase) subunit 2: FPZ24_02740; dihydrolipoyl dehydrogenase: lpdA; glycine cleavage system T protein (aminomethyltransferase): gcvT; glycine cleavage system H protein: gcvH (FPZ24_02730).

Further reactions
* Links Enzyme N6-(dihydrolipoyl)lysine + 2-Methylpropanoyl-CoA and [Dihydrolipoyllysine-residue (2-methylpropanoyl)transferase] S-(2-methylpropanoyl)dihydrolipoyllysine. 2-Methylpropanoyl-CoA + Enzyme N6-(dihydrolipoyl)lysine <=> CoA + [Dihydrolipoyllysine-residue (2-methylpropanoyl)transferase] S-(2-methylpropanoyl)dihydrolipoyllysine (R02662, EC 2.3.1.168). Catalysed by 2-oxoisovalerate dehydrogenase E2 component (dihydrolipoyl transacylase): FPZ24_00170.
* Links Enzyme N6-(dihydrolipoyl)lysine + (S)-2-Methylbutanoyl-CoA and [Dihydrolipoyllysine-residue (2-methylpropanoyl)transferase] S-(2-methylbutanoyl)dihydrolipoyllysine. (S)-2-Methylbutanoyl-CoA + Enzyme N6-(dihydrolipoyl)lysine <=> CoA + [Dihydrolipoyllysine-residue (2-methylpropanoyl)transferase] S-(2-methylbutanoyl)dihydrolipoyllysine (R03174, EC 2.3.1.168). Catalysed by 2-oxoisovalerate dehydrogenase E2 component (dihydrolipoyl transacylase): FPZ24_00170.
* Links Enzyme N6-(dihydrolipoyl)lysine + 3-Methylbutanoyl-CoA and [Dihydrolipoyllysine-residue (2-methylpropanoyl)transferase] S-(3-methylbutanoyl)dihydrolipoyllysine. 3-Methylbutanoyl-CoA + Enzyme N6-(dihydrolipoyl)lysine <=> CoA + [Dihydrolipoyllysine-residue (2-methylpropanoyl)transferase] S-(3-methylbutanoyl)dihydrolipoyllysine (R04097, EC 2.3.1.168). Catalysed by 2-oxoisovalerate dehydrogenase E2 component (dihydrolipoyl transacylase): FPZ24_00170.
* 2-Oxoglutarate + Thiamin diphosphate => 3-Carboxy-1-hydroxypropyl-ThPP. 2-Oxoglutarate + Thiamin diphosphate <=> 3-Carboxy-1-hydroxypropyl-ThPP + CO2 (R00621, EC 1.2.4.2). Catalysed by 2-oxoglutarate dehydrogenase E1 component: FPZ24_14205.
* 3-Carboxy-1-hydroxypropyl-ThPP + Enzyme N6-(lipoyl)lysine <=> [Dihydrolipoyllysine-residue succinyltransferase] S-succinyldihydrolipoyllysine + Thiamin diphosphate (R03316, EC 1.2.4.2). Catalysed by 2-oxoglutarate dehydrogenase E1 component: FPZ24_14205.
* Links Thiamin diphosphate + 3-Methyl-2-oxobutanoic acid and 2-Methyl-1-hydroxypropyl-ThPP. 3-Methyl-2-oxobutanoic acid + Thiamin diphosphate <=> 2-Methyl-1-hydroxypropyl-ThPP + CO2 (R07599, EC 1.2.4.4). Catalysed by 2-oxoisovalerate dehydrogenase E1 component subunit alpha: FPZ24_00180; 2-oxoisovalerate dehydrogenase E1 component subunit beta: FPZ24_00175.
* Links 2-Methyl-1-hydroxypropyl-ThPP + Enzyme N6-(lipoyl)lysine and Thiamin diphosphate + [Dihydrolipoyllysine-residue (2-methylpropanoyl)transferase] S-(2-methylpropanoyl)dihydrolipoyllysine. 2-Methyl-1-hydroxypropyl-ThPP + Enzyme N6-(lipoyl)lysine <=> [Dihydrolipoyllysine-residue (2-methylpropanoyl)transferase] S-(2-methylpropanoyl)dihydrolipoyllysine + Thiamin diphosphate (R07600, EC 1.2.4.4). Catalysed by 2-oxoisovalerate dehydrogenase E1 component subunit alpha: FPZ24_00180; 2-oxoisovalerate dehydrogenase E1 component subunit beta: FPZ24_00175.
* Links Thiamin diphosphate + 4-Methyl-2-oxopentanoate and 3-Methyl-1-hydroxybutyl-ThPP. 4-Methyl-2-oxopentanoate + Thiamin diphosphate <=> 3-Methyl-1-hydroxybutyl-ThPP + CO2 (R07601, EC 1.2.4.4). Catalysed by 2-oxoisovalerate dehydrogenase E1 component subunit alpha: FPZ24_00180; 2-oxoisovalerate dehydrogenase E1 component subunit beta: FPZ24_00175.
* Links 3-Methyl-1-hydroxybutyl-ThPP + Enzyme N6-(lipoyl)lysine and Thiamin diphosphate + [Dihydrolipoyllysine-residue (2-methylpropanoyl)transferase] S-(3-methylbutanoyl)dihydrolipoyllysine. 3-Methyl-1-hydroxybutyl-ThPP + Enzyme N6-(lipoyl)lysine <=> [Dihydrolipoyllysine-residue (2-methylpropanoyl)transferase] S-(3-methylbutanoyl)dihydrolipoyllysine + Thiamin diphosphate (R07602, EC 1.2.4.4). Catalysed by 2-oxoisovalerate dehydrogenase E1 component subunit alpha: FPZ24_00180; 2-oxoisovalerate dehydrogenase E1 component subunit beta: FPZ24_00175.
* Links Thiamin diphosphate + (S)-3-Methyl-2-oxopentanoic acid and 2-Methyl-1-hydroxybutyl-ThPP. (S)-3-Methyl-2-oxopentanoic acid + Thiamin diphosphate <=> 2-Methyl-1-hydroxybutyl-ThPP + CO2 (R07603, EC 1.2.4.4). Catalysed by 2-oxoisovalerate dehydrogenase E1 component subunit alpha: FPZ24_00180; 2-oxoisovalerate dehydrogenase E1 component subunit beta: FPZ24_00175.
* Links 2-Methyl-1-hydroxybutyl-ThPP + Enzyme N6-(lipoyl)lysine and Thiamin diphosphate + [Dihydrolipoyllysine-residue (2-methylpropanoyl)transferase] S-(2-methylbutanoyl)dihydrolipoyllysine. 2-Methyl-1-hydroxybutyl-ThPP + Enzyme N6-(lipoyl)lysine <=> [Dihydrolipoyllysine-residue (2-methylpropanoyl)transferase] S-(2-methylbutanoyl)dihydrolipoyllysine + Thiamin diphosphate (R07604, EC 1.2.4.4). Catalysed by 2-oxoisovalerate dehydrogenase E1 component subunit alpha: FPZ24_00180; 2-oxoisovalerate dehydrogenase E1 component subunit beta: FPZ24_00175.
* [Dihydrolipoyllysine-residue succinyltransferase] S-glutaryldihydrolipoyllysine => Enzyme N6-(dihydrolipoyl)lysine + Glutaryl-CoA. Glutaryl-CoA + Enzyme N6-(dihydrolipoyl)lysine <=> CoA + [Dihydrolipoyllysine-residue succinyltransferase] S-glutaryldihydrolipoyllysine (R02571, EC 2.3.1.61). Catalysed by 2-oxoglutarate dehydrogenase E2 component (dihydrolipoamide succinyltransferase): odhB (FPZ24_14210).
* [Dihydrolipoyllysine-residue succinyltransferase] S-succinyldihydrolipoyllysine => Succinyl-CoA + Enzyme N6-(dihydrolipoyl)lysine. Succinyl-CoA + Enzyme N6-(dihydrolipoyl)lysine <=> CoA + [Dihydrolipoyllysine-residue succinyltransferase] S-succinyldihydrolipoyllysine (R02570, EC 2.3.1.61). Catalysed by 2-oxoglutarate dehydrogenase E2 component (dihydrolipoamide succinyltransferase): odhB.

Modules complete in this genome
* Glycine cleavage system (M00621)
* Pyruvate oxidation, pyruvate => acetyl-CoA (M00307)
* Lipoic acid biosynthesis, plants and bacteria, octanoyl-ACP => dihydrolipoyl-E2/H (M00881)
